Organism: Tistrella mobilis KA081020-065. Proteins placed by automatic annotation (unreviewed entries).

Member: glycine hydroxymethyltransferase (EC 2.1.2.1); D-alanine 2-hydroxymethyltransferase (EC 2.1.2.7). Genes: glyA (TMO_1825, I3TLM6), glyA (TMO_3320, I3TQX0), glyA (TMO_c0280, I3TVV2)
  (6R)-5,10-methylene-5,6,7,8-tetrahydrofolate + glycine + H2O = (6S)-5,6,7,8-tetrahydrofolate + L-serine [RHEA:15481]
  (6R)-5,10-methylene-5,6,7,8-tetrahydrofolate + D-alanine + H2O = 2-methylserine + (6S)-5,6,7,8-tetrahydrofolate [RHEA:10064]
Member: methylenetetrahydrofolate reductase (NADH) (EC 1.5.1.54); methylenetetrahydrofolate reductase [NAD(P)H] (EC 1.5.1.20). Genes: metF (TMO_0825, I3TIS6)
  (6S)-5-methyl-5,6,7,8-tetrahydrofolate + NAD(+) = (6R)-5,10-methylene-5,6,7,8-tetrahydrofolate + NADH + H(+) [RHEA:19821]
Member: methenyltetrahydrofolate cyclohydrolase (EC 3.5.4.9); methylenetetrahydrofolate dehydrogenase (NADP(+)) (EC 1.5.1.5). Genes: folD (TMO_3100, I3TQA0)
  (6R)-5,10-methenyltetrahydrofolate + H2O = (6R)-10-formyltetrahydrofolate + H(+) [RHEA:23700]
  (6R)-5,10-methylene-5,6,7,8-tetrahydrofolate + NADP(+) = (6R)-5,10-methenyltetrahydrofolate + NADPH [RHEA:22812]

Pathway: tetrahydrofolate interconversion (one-carbon metabolism) in Tistrella mobilis KA081020-065.
